A KEGG organism pathway
Organism: Dyella terrae (Prokaryotes > Bacteria > other Gammaproteobacteria > Dyella)
The steps and any description are KEGG's general ones. This genome's genes are matched to them by orthology.

[Reaction sequence 1]
1. D-Glucose 1-phosphate => dTDP-glucose. dTTP + D-Glucose 1-phosphate <=> Diphosphate + dTDP-glucose (R02328, EC 2.7.7.24). Catalysed by glucose-1-phosphate thymidylyltransferase: DYST_02139.
2. dTDP-glucose => dTDP-4-oxo-6-deoxy-D-glucose. dTDP-glucose <=> dTDP-4-oxo-6-deoxy-D-glucose + H2O (R06513, EC 4.2.1.46). Catalysed by dTDP-glucose 4,6-dehydratase: DYST_02138.
3. dTDP-4-oxo-6-deoxy-D-glucose <=> dTDP-4-dehydro-beta-L-rhamnose (R06514, EC 5.1.3.13). Catalysed by dTDP-4-dehydrorhamnose 3,5-epimerase: DYST_02140.
4. dTDP-4-dehydro-beta-L-rhamnose => dTDP-L-rhamnose. dTDP-L-rhamnose + NADP+ <=> dTDP-4-dehydro-beta-L-rhamnose + NADPH + H+ (R02777, EC 1.1.1.133). Catalysed by dTDP-4-dehydrorhamnose reductase: DYST_02141.

[Further reactions]
D-Glucose 1-phosphate <=> D-Glucose 6-phosphate (R08639, EC 5.4.2.2). Catalysed by phosphoglucomutase: DYST_00302, DYST_00762; phosphomannomutase / phosphoglucomutase: DYST_02121, DYST_02974.
1D-myo-Inositol 3-phosphate => myo-Inositol. 1D-myo-Inositol 3-phosphate + H2O <=> myo-Inositol + Orthophosphate (R01187, EC 3.1.3.25). Catalysed by myo-inositol-1(or 4)-monophosphatase: DYST_04146.
D-Glucose => D-Glucose 6-phosphate. ATP + D-Glucose <=> ADP + D-Glucose 6-phosphate (R00299, EC 2.7.1.2). Catalysed by glucokinase: DYST_02793, DYST_02843, DYST_02853, DYST_00561.

The pathway described above: Streptomycin biosynthesis - Dyella terrae
KEGG pathway dta00521
Class: Metabolism > Biosynthesis of other secondary metabolites

[Modules complete in this genome]
dTDP-L-Rha biosynthesis, Glc-1P => dTDP-L-Rha (M00793)
